Aromatic amino acid biosynthesis in Acidothermus cellulolyticus 11B ATCC 43068

Genome GCF_000015025.1 (Actinomycetota); 15 of 23 orthologous groups present.

- AroG2, 3-deoxy-D-arabino-heptulosonate 7-phosphate (DAHP) synthase (COG3200; EC 2.5.1.54): ACEL_RS05070 (WP_011719820.1, 463 aa)
- AroB, 3-dehydroquinate synthetase (COG0337; EC 4.2.3.4): ACEL_RS06725 (WP_011720142.1, 361 aa)
- AroQ, 3-dehydroquinate dehydratase (COG0757; EC 4.2.1.10): ACEL_RS06720 (WP_011720141.1, 149 aa)
- AroE, Shikimate 5-dehydrogenase (COG0169; EC 1.1.1.25): ACEL_RS06825 (WP_011720162.1, 312 aa)
- AroK, Shikimate kinase (COG0703; EC 2.7.1.71): ACEL_RS04845 (WP_148204540.1, 186 aa), ACEL_RS06730 (WP_011720143.1, 172 aa)
- AroA, 5-enolpyruvylshikimate-3-phosphate synthase (COG0128; EC 2.5.1.19): ACEL_RS02755 (WP_011719371.1, 423 aa), ACEL_RS06130 (WP_011720027.1, 1004 aa)
- AroC, Chorismate synthase (COG0082; EC 4.2.3.5): ACEL_RS06735 (WP_041834988.1, 392 aa)
- PheA2, Prephenate dehydratase (COG0077; EC 4.2.1.51): ACEL_RS10905 (WP_011720940.1, 318 aa)
- TyrA, Prephenate dehydrogenase (COG0287; EC 1.3.1.12): ACEL_RS06350 (WP_011720070.1, 371 aa)
- TrpE, Anthranilate/para-aminobenzoate synthases component I (COG0147): ACEL_RS05510 (WP_011719906.1, 485 aa), ACEL_RS09450 (WP_148204598.1, 520 aa)
- PabA, Anthranilate/para-aminobenzoate synthase component II (glutamine amidotransferase) (COG0512): ACEL_RS00100 (WP_041835119.1, 209 aa)
- TrpD, Anthranilate phosphoribosyltransferase glycosyltransferase domain (COG0547; EC 2.4.2.18): ACEL_RS04985 (WP_011719802.1, 355 aa)
- TrpC, Indole-3-glycerol phosphate synthase (COG0134; EC 4.1.1.48): ACEL_RS05520 (WP_238378072.1, 271 aa)
- TrpA, Tryptophan synthase alpha chain (COG0159; EC 4.2.1.20): ACEL_RS05530 (WP_011719910.1, 267 aa)
- TrpB, Tryptophan synthase beta chain (COG0133; EC 4.2.1.20): ACEL_RS05525 (WP_011719909.1, 425 aa)
Not found in this genome: AroGA (COG2876), AroG1 (COG0722), AroD (COG0710), AroK2 (COG1685), PheA (COG1605), AroH (COG4401), TrpF (COG0135), TrpB2 (COG1350)
